Organism: Paenibacillus dendritiformis C454. Proteins placed by automatic annotation (unreviewed entries).

Member: N-acetylmuramic acid 6-phosphate etherase (EC 4.2.1.126). Genes: murQ (PDENDC454_09465, H3SEE2), murQ (PDENDC454_10370, H3SEX1)
  N-acetyl-D-muramate 6-phosphate + H2O = N-acetyl-D-glucosamine 6-phosphate + (R)-lactate [RHEA:26410]

Pathway: N-acetylmuramate degradation (amino-sugar metabolism) in Paenibacillus dendritiformis C454.
